One subsystem of ecModel_batch_curated (Yeast-Species-GEMs, ec_Schizosaccharomyces_pombe_GEM), a genome-scale metabolic model of Schizosaccharomyces pombe: 137 reactions and 31 genes.

1. 2-oxo-4-methyl-3-carboxypentanoate decarboxylation (No1)
   (2S)-2-isopropyl-3-oxosuccinate [mitochondrion] + H+ [mitochondrion] + 2.2474e-07 prot_O14370 [cytoplasm] → 4-methyl-2-oxopentanoate [mitochondrion] + CO2 [mitochondrion]
   Genes: BCA1_SCHPO

2. leucine transaminase (reversible) (No1)
   4-methyl-2-oxopentanoate [mitochondrion] + L-glutamate [mitochondrion] + 2.584e-07 prot_O14370 [cytoplasm] → 2-oxoglutarate [mitochondrion] + L-leucine [mitochondrion]
   Genes: BCA1_SCHPO

3. isoleucine transaminase (No1)
   2-oxoglutarate [mitochondrion] + L-isoleucine [mitochondrion] + 2.584e-07 prot_O14370 [cytoplasm] → (S)-3-methyl-2-oxopentanoate [mitochondrion] + L-glutamate [mitochondrion]
   Genes: BCA1_SCHPO

4. isoleucine transaminase (reversible) (No1)
   (S)-3-methyl-2-oxopentanoate [mitochondrion] + L-glutamate [mitochondrion] + 2.584e-07 prot_O14370 [cytoplasm] → 2-oxoglutarate [mitochondrion] + L-isoleucine [mitochondrion]
   Genes: BCA1_SCHPO

5. L-alanine transaminase (No1)
   2-oxoglutarate [mitochondrion] + L-alanine [mitochondrion] + 4.5612e-05 prot_Q10334 [cytoplasm] → L-glutamate [mitochondrion] + pyruvate [mitochondrion]
   Genes: ALAT_SCHPO

6. acteylornithine transaminase (No1)
   2-acetamido-5-oxopentanoate [mitochondrion] + L-glutamate [mitochondrion] + 1.917e-06 prot_O74548 [cytoplasm] → 2-oxoglutarate [mitochondrion] + N(2)-acetyl-L-ornithine [mitochondrion]
   Genes: ARGD_SCHPO

7. L-erythro-4-hydroxyglutamate:2-oxoglutarate aminotransferase (No1)
   2-oxoglutarate [mitochondrion] + erythro-4-hydroxy-L-glutamic acid [mitochondrion] + 8.6266e-07 prot_O94320 [cytoplasm] → 4-hydroxy-2-oxoglutarate [mitochondrion] + L-glutamate [mitochondrion]
   Genes: AATM_SCHPO

8. aspartate transaminase (No1)
   L-glutamate [mitochondrion] + oxaloacetate [mitochondrion] + 4.8393e-07 prot_O94320 [cytoplasm] → 2-oxoglutarate [mitochondrion] + L-aspartate [mitochondrion]
   Genes: AATM_SCHPO

9. leucine transaminase (No1)
   2-oxoglutarate [mitochondrion] + L-leucine [mitochondrion] + 3.0933e-07 prot_O14370 [cytoplasm] → 4-methyl-2-oxopentanoate [mitochondrion] + L-glutamate [mitochondrion]
   Genes: BCA1_SCHPO

10. N-acteylglutamate synthase (arm)
   acetyl-CoA + L-glutamate → pmet_r_0761  (mitochondrion)
   Genes: NAGS_SCHPO or ARGJ_SCHPO

11. N-acteylglutamate synthase (No1)
   pmet_r_0761 [mitochondrion] + 1.1273e-06 prot_O94330 [cytoplasm] → CoA [mitochondrion] + H+ [mitochondrion] + N-acetyl-L-glutamate [mitochondrion]
   Genes: NAGS_SCHPO

12. acetylglutamate kinase (No1)
   ATP [mitochondrion] + N-acetyl-L-glutamate [mitochondrion] + 3.6075e-05 prot_P31318 [cytoplasm] → ADP [mitochondrion] + N-acetyl-L-gamma-glutamyl phosphate [mitochondrion]
   Genes: ARG56_SCHPO

13. N-acetyl-g-glutamyl-phosphate reductase (No1)
   H+ [mitochondrion] + N-acetyl-L-gamma-glutamyl phosphate [mitochondrion] + NADPH [mitochondrion] + 3.6075e-05 prot_P31318 [cytoplasm] → 2-acetamido-5-oxopentanoate [mitochondrion] + NADP(+) [mitochondrion] + phosphate [mitochondrion]
   Genes: ARG56_SCHPO

14. isocitrate dehydrogenase (No1)
   isocitrate [mitochondrion] + NADP(+) [mitochondrion] + 4.7646e-06 prot_O14254 [cytoplasm] → 2-oxoglutarate [mitochondrion] + CO2 [mitochondrion] + NADPH [mitochondrion]
   Genes: IDHP_SCHPO

15. valine transaminase, mitochondiral (No1)
   2-oxoglutarate [mitochondrion] + L-valine [mitochondrion] + 2.2474e-07 prot_O14370 [cytoplasm] → 3-methyl-2-oxobutanoate [mitochondrion] + L-glutamate [mitochondrion]
   Genes: BCA1_SCHPO

16. 2-isopropylmalate synthase (No1)
   3-methyl-2-oxobutanoate [mitochondrion] + acetyl-CoA [mitochondrion] + H2O [mitochondrion] + 2.0143e-05 prot_O59736 [cytoplasm] → 2-isopropylmalate [mitochondrion] + CoA [mitochondrion] + H+ [mitochondrion]
   Genes: LEU1_SCHPO

17. valine transaminase, mitochondiral (reversible) (No1)
   3-methyl-2-oxobutanoate [mitochondrion] + L-glutamate [mitochondrion] + 2.584e-07 prot_O14370 [cytoplasm] → 2-oxoglutarate [mitochondrion] + L-valine [mitochondrion]
   Genes: BCA1_SCHPO

18. homocitrate synthase (No1)
   2-oxoglutarate [mitochondrion] + acetyl-CoA [mitochondrion] + H2O [mitochondrion] + 5.4116e-05 prot_Q9Y823 [cytoplasm] → CoA [mitochondrion] + H+ [mitochondrion] + homocitrate [mitochondrion]
   Genes: HOSM_SCHPO

19. 2-methylcitrate dehydratase (arm)
   homocitrate → pmet_r_0027  (mitochondrion)
   Genes: NUP_SCHPO or LYS4_SCHPO

20. 2-methylcitrate dehydratase (No1)
   pmet_r_0027 [mitochondrion] + 0.00011111 prot_O74493 [cytoplasm] → but-1-ene-1,2,4-tricarboxylic acid [mitochondrion] + H2O [mitochondrion]
   Genes: NUP_SCHPO

21. homoacontinate hydratase (arm)
   but-1-ene-1,2,4-tricarboxylic acid + H2O → pmet_r_0542  (mitochondrion)
   Genes: ACON2_SCHPO or NUP_SCHPO or LYS4_SCHPO or ACON_SCHPO

22. homoacontinate hydratase (No1)
   0.00037037 prot_Q9P7D4 [cytoplasm] + pmet_r_0542 [mitochondrion] → homoisocitrate [mitochondrion]
   Genes: ACON2_SCHPO

23. homoisocitrate dehydrogenase (No1)
   homoisocitrate [mitochondrion] + NAD [mitochondrion] + 1.634e-05 prot_O14104 [cytoplasm] → 2-oxoadipic acid [mitochondrion] + CO2 [mitochondrion] + H+ [mitochondrion] + NADH [mitochondrion]
   Genes: LYS12_SCHPO

24. homoacontinate hydratase (reversible) (arm)
   homoisocitrate → pmet_r_0542_REV  (mitochondrion)
   Genes: ACON2_SCHPO or NUP_SCHPO or LYS4_SCHPO or ACON_SCHPO

25. homoacontinate hydratase (reversible) (No1)
   0.00019425 prot_Q9P7D4 [cytoplasm] + pmet_r_0542_REV [mitochondrion] → but-1-ene-1,2,4-tricarboxylic acid [mitochondrion] + H2O [mitochondrion]
   Genes: ACON2_SCHPO

26. 2-methylcitrate dehydratase (reversible) (arm)
   but-1-ene-1,2,4-tricarboxylic acid + H2O → pmet_r_0027_REV  (mitochondrion)
   Genes: NUP_SCHPO or LYS4_SCHPO

27. 2-methylcitrate dehydratase (reversible) (No1)
   0.00011111 prot_O74493 [cytoplasm] + pmet_r_0027_REV [mitochondrion] → homocitrate [mitochondrion]
   Genes: NUP_SCHPO

28. 2-methylcitrate dehydratase (reversible) (No2)
   0.00011111 prot_Q9UT74 [cytoplasm] + pmet_r_0027_REV [mitochondrion] → homocitrate [mitochondrion]
   Genes: LYS4_SCHPO

29. homoacontinate hydratase (reversible) (No2)
   0.00011111 prot_O74493 [cytoplasm] + pmet_r_0542_REV [mitochondrion] → but-1-ene-1,2,4-tricarboxylic acid [mitochondrion] + H2O [mitochondrion]
   Genes: NUP_SCHPO

30. homoacontinate hydratase (reversible) (No3)
   0.00011111 prot_Q9UT74 [cytoplasm] + pmet_r_0542_REV [mitochondrion] → but-1-ene-1,2,4-tricarboxylic acid [mitochondrion] + H2O [mitochondrion]
   Genes: LYS4_SCHPO

31. homoacontinate hydratase (reversible) (No4)
   2.4331e-06 prot_O13966 [cytoplasm] + pmet_r_0542_REV [mitochondrion] → but-1-ene-1,2,4-tricarboxylic acid [mitochondrion] + H2O [mitochondrion]
   Genes: ACON_SCHPO

32. homoacontinate hydratase (No2)
   0.00011111 prot_O74493 [cytoplasm] + pmet_r_0542 [mitochondrion] → homoisocitrate [mitochondrion]
   Genes: NUP_SCHPO

33. homoacontinate hydratase (No3)
   0.00011111 prot_Q9UT74 [cytoplasm] + pmet_r_0542 [mitochondrion] → homoisocitrate [mitochondrion]
   Genes: LYS4_SCHPO

34. homoacontinate hydratase (No4)
   2.4331e-06 prot_O13966 [cytoplasm] + pmet_r_0542 [mitochondrion] → homoisocitrate [mitochondrion]
   Genes: ACON_SCHPO

35. 2-methylcitrate dehydratase (No2)
   pmet_r_0027 [mitochondrion] + 0.00011111 prot_Q9UT74 [cytoplasm] → but-1-ene-1,2,4-tricarboxylic acid [mitochondrion] + H2O [mitochondrion]
   Genes: LYS4_SCHPO

36. ornithine transacetylase (No1)
   L-glutamate [mitochondrion] + N(2)-acetyl-L-ornithine [mitochondrion] + 1.1273e-06 prot_O94346 [cytoplasm] → N-acetyl-L-glutamate [mitochondrion] + ornithine [mitochondrion]
   Genes: ARGJ_SCHPO

37. N-acteylglutamate synthase (reversible) (arm)
   CoA + H+ + N-acetyl-L-glutamate → pmet_r_0761_REV  (mitochondrion)
   Genes: NAGS_SCHPO or ARGJ_SCHPO

38. N-acteylglutamate synthase (reversible) (No1)
   1.1273e-06 prot_O94330 [cytoplasm] + pmet_r_0761_REV [mitochondrion] → acetyl-CoA [mitochondrion] + L-glutamate [mitochondrion]
   Genes: NAGS_SCHPO

39. citrate synthase (No1)
   acetyl-CoA [mitochondrion] + H2O [mitochondrion] + oxaloacetate [mitochondrion] + 2.4802e-05 prot_Q10306 [cytoplasm] → citrate [mitochondrion] + CoA [mitochondrion] + H+ [mitochondrion]
   Genes: CISY_SCHPO

40. citrate to cis-aconitate(3-) (arm)
   citrate → pmet_r_0302  (mitochondrion)
   Genes: ACON2_SCHPO or ACON_SCHPO

41. citrate to cis-aconitate(3-) (No1)
   0.00019425 prot_Q9P7D4 [cytoplasm] + pmet_r_0302 [mitochondrion] → cis-aconitate [mitochondrion] + H2O [mitochondrion]
   Genes: ACON2_SCHPO

42. cis-aconitate(3-) to isocitrate (arm)
   cis-aconitate + H2O → pmet_r_0280  (mitochondrion)
   Genes: ACON2_SCHPO or ACON_SCHPO

43. cis-aconitate(3-) to isocitrate (No1)
   pmet_r_0280 [mitochondrion] + 0.00019425 prot_Q9P7D4 [cytoplasm] → isocitrate [mitochondrion]
   Genes: ACON2_SCHPO

44. isocitrate dehydrogenase (NAD+) (No1)
   isocitrate [mitochondrion] + NAD [mitochondrion] + 9.2593e-06 prot_O13696 [cytoplasm] + 9.2593e-06 prot_Q9USP8 [cytoplasm] → 2-oxoglutarate [mitochondrion] + CO2 [mitochondrion] + NADH [mitochondrion]
   Genes: IDH1_SCHPO and IDH2_SCHPO

45. cis-aconitate(3-) to isocitrate (reversible) (arm)
   isocitrate → pmet_r_0280_REV  (mitochondrion)
   Genes: ACON2_SCHPO or ACON_SCHPO

46. cis-aconitate(3-) to isocitrate (reversible) (No1)
   0.00019425 prot_Q9P7D4 [cytoplasm] + pmet_r_0280_REV [mitochondrion] → cis-aconitate [mitochondrion] + H2O [mitochondrion]
   Genes: ACON2_SCHPO

47. citrate to cis-aconitate(3-) (reversible) (arm)
   cis-aconitate + H2O → pmet_r_0302_REV  (mitochondrion)
   Genes: ACON2_SCHPO or ACON_SCHPO

48. citrate to cis-aconitate(3-) (reversible) (No1)
   0.00019425 prot_Q9P7D4 [cytoplasm] + pmet_r_0302_REV [mitochondrion] → citrate [mitochondrion]
   Genes: ACON2_SCHPO

49. citrate to cis-aconitate(3-) (reversible) (No2)
   2.4331e-06 prot_O13966 [cytoplasm] + pmet_r_0302_REV [mitochondrion] → citrate [mitochondrion]
   Genes: ACON_SCHPO

50. cis-aconitate(3-) to isocitrate (reversible) (No2)
   2.4331e-06 prot_O13966 [cytoplasm] + pmet_r_0280_REV [mitochondrion] → cis-aconitate [mitochondrion] + H2O [mitochondrion]
   Genes: ACON_SCHPO

51. cis-aconitate(3-) to isocitrate (No2)
   pmet_r_0280 [mitochondrion] + 2.4331e-06 prot_O13966 [cytoplasm] → isocitrate [mitochondrion]
   Genes: ACON_SCHPO

52. citrate to cis-aconitate(3-) (No2)
   2.4331e-06 prot_O13966 [cytoplasm] + pmet_r_0302 [mitochondrion] → cis-aconitate [mitochondrion] + H2O [mitochondrion]
   Genes: ACON_SCHPO

53. L-alanine transaminase (reversible) (No1)
   L-glutamate [mitochondrion] + pyruvate [mitochondrion] + 3.215e-05 prot_Q10334 [cytoplasm] → 2-oxoglutarate [mitochondrion] + L-alanine [mitochondrion]
   Genes: ALAT_SCHPO

54. N-acteylglutamate synthase (reversible) (No2)
   1.1273e-06 prot_O94346 [cytoplasm] + pmet_r_0761_REV [mitochondrion] → acetyl-CoA [mitochondrion] + L-glutamate [mitochondrion]
   Genes: ARGJ_SCHPO

55. N-acteylglutamate synthase (No2)
   pmet_r_0761 [mitochondrion] + 1.1273e-06 prot_O94346 [cytoplasm] → CoA [mitochondrion] + H+ [mitochondrion] + N-acetyl-L-glutamate [mitochondrion]
   Genes: ARGJ_SCHPO

56. 2-aceto-2-hydroxybutanoate synthase (arm)
   2-oxobutanoate + H+ + pyruvate → pmet_r_0016  (mitochondrion)
   Genes: (ILV6_SCHPO and ILVB_SCHPO) or ILVB_SCHPO

57. 2-aceto-2-hydroxybutanoate synthase (No1)
   pmet_r_0016 [mitochondrion] + 1.7253e-05 prot_O60086 [cytoplasm] + 1.7253e-05 prot_P36620 [cytoplasm] → (S)-2-acetyl-2-hydroxybutanoate [mitochondrion] + CO2 [mitochondrion]
   Genes: ILV6_SCHPO and ILVB_SCHPO

58. ketol-acid reductoisomerase (2-aceto-2-hydroxybutanoate) (No1)
   (S)-2-acetyl-2-hydroxybutanoate [mitochondrion] + H+ [mitochondrion] + NADPH [mitochondrion] + 0.00039683 prot_P78827 [cytoplasm] → (2R,3R)-2,3-dihydroxy-3-methylpentanoate [mitochondrion] + NADP(+) [mitochondrion]
   Genes: ILV5_SCHPO

59. dihydroxy-acid dehydratase (2,3-dihydroxy-3-methylpentanoate) (No1)
   (2R,3R)-2,3-dihydroxy-3-methylpentanoate [mitochondrion] + 1.1111e-05 prot_Q10318 [cytoplasm] → (S)-3-methyl-2-oxopentanoate [mitochondrion] + H2O [mitochondrion]
   Genes: ILV3_SCHPO

60. 2-aceto-2-hydroxybutanoate synthase (No2)
   pmet_r_0016 [mitochondrion] + 1.7253e-05 prot_P36620 [cytoplasm] → (S)-2-acetyl-2-hydroxybutanoate [mitochondrion] + CO2 [mitochondrion]
   Genes: ILVB_SCHPO

61. acetolactate synthase (arm)
   H+ + 2 pyruvate → pmet_r_0097  (mitochondrion)
   Genes: (ILV6_SCHPO and ILVB_SCHPO) or ILVB_SCHPO

62. acetolactate synthase (No1)
   3.4507e-05 prot_O60086 [cytoplasm] + 3.4507e-05 prot_P36620 [cytoplasm] + pmet_r_0097 [mitochondrion] → 2-acetyllactic acid [mitochondrion] + CO2 [mitochondrion]
   Genes: ILV6_SCHPO and ILVB_SCHPO

63. acetohydroxy acid isomeroreductase (No1)
   2-acetyllactic acid [mitochondrion] + H+ [mitochondrion] + NADPH [mitochondrion] + 0.00039683 prot_P78827 [cytoplasm] → (R)-2,3-dihydroxy-3-methylbutanoate [mitochondrion] + NADP(+) [mitochondrion]
   Genes: ILV5_SCHPO

64. dihydroxy-acid dehydratase (2,3-dihydroxy-3-methylbutanoate) (No1)
   (R)-2,3-dihydroxy-3-methylbutanoate [mitochondrion] + 1.1111e-05 prot_Q10318 [cytoplasm] → 3-methyl-2-oxobutanoate [mitochondrion] + H2O [mitochondrion]
   Genes: ILV3_SCHPO

65. acetolactate synthase (No2)
   3.4507e-05 prot_P36620 [cytoplasm] + pmet_r_0097 [mitochondrion] → 2-acetyllactic acid [mitochondrion] + CO2 [mitochondrion]
   Genes: ILVB_SCHPO

66. homocitrate synthase (No1)
   2-oxoglutarate [nucleus] + acetyl-CoA [nucleus] + H2O [nucleus] + 5.4116e-05 prot_Q9Y823 [cytoplasm] → CoA [nucleus] + H+ [nucleus] + homocitrate [nucleus]
   Genes: HOSM_SCHPO

67. isocitrate dehydrogenase (NADP+), peroxisomal (No1)
   isocitrate [peroxisome] + NADP(+) [peroxisome] + 4.7646e-06 prot_O14254 [cytoplasm] → 2-oxoglutarate [peroxisome] + CO2 [peroxisome] + NADPH [peroxisome]
   Genes: IDHP_SCHPO

68. aspartate transaminase (No1)
   2-oxoglutarate [peroxisome] + L-aspartate [peroxisome] + 8.6266e-07 prot_O42652 [cytoplasm] → L-glutamate [peroxisome] + oxaloacetate [peroxisome]
   Genes: AATC_SCHPO

69. tyrosine transaminase (No1)
   3-(4-hydroxyphenyl)pyruvate [peroxisome] + L-glutamate [peroxisome] + 1.9841e-05 prot_O42652 [cytoplasm] → 2-oxoglutarate [peroxisome] + L-tyrosine [peroxisome]
   Genes: AATC_SCHPO

70. L-erythro-4-hydroxyglutamate:2-oxoglutarate aminotransferase (No1)
   2-oxoglutarate [peroxisome] + erythro-4-hydroxy-L-glutamic acid [peroxisome] + 8.6266e-07 prot_O42652 [cytoplasm] → 4-hydroxy-2-oxoglutarate [peroxisome] + L-glutamate [peroxisome]
   Genes: AATC_SCHPO

71. aspartate transaminase (reversible) (No1)
   L-glutamate [peroxisome] + oxaloacetate [peroxisome] + 4.8393e-07 prot_O42652 [cytoplasm] → 2-oxoglutarate [peroxisome] + L-aspartate [peroxisome]
   Genes: AATC_SCHPO

72. citrate synthase, peroxisomal (No1)
   acetyl-CoA [peroxisome] + H2O [peroxisome] + oxaloacetate [peroxisome] + 2.4802e-05 prot_Q10306 [cytoplasm] → citrate [peroxisome] + CoA [peroxisome] + H+ [peroxisome]
   Genes: CISY_SCHPO

73. 2-aminoadipate transaminase (arm)
   2-oxoadipic acid + L-glutamate → pmet_r_0018  (cytoplasm)
   Genes: YDT4_SCHPO or AATR2_SCHPO or AATR3_SCHPO or AATR1_SCHPO

74. 2-aminoadipate transaminase (No1)
   pmet_r_0018 + 1.917e-06 prot_O14209 → 2-oxoglutarate + L-2-aminoadipate  (cytoplasm)
   Genes: YDT4_SCHPO

75. aspartate transaminase (arm)
   2-oxoglutarate + L-aspartate → pmet_r_0216  (cytoplasm)
   Genes: AATC_SCHPO or AATM_SCHPO

76. aspartate transaminase (No1)
   pmet_r_0216 + 8.6266e-07 prot_O42652 → L-glutamate + oxaloacetate  (cytoplasm)
   Genes: AATC_SCHPO

77. tyrosine transaminase (arm)
   3-(4-hydroxyphenyl)pyruvate + L-glutamate → pmet_r_1063  (cytoplasm)
   Genes: AATR2_SCHPO or AATR3_SCHPO or AATR1_SCHPO

78. tyrosine transaminase (No1)
   1.0823e-05 prot_O94570 + pmet_r_1063 → 2-oxoglutarate + L-tyrosine  (cytoplasm)
   Genes: AATR2_SCHPO

79. isoleucine transaminase (No1)
   2-oxoglutarate + L-isoleucine + 2.584e-07 prot_O14370 → (S)-3-methyl-2-oxopentanoate + L-glutamate  (cytoplasm)
   Genes: BCA1_SCHPO

80. isoleucine transaminase (reversible) (No1)
   (S)-3-methyl-2-oxopentanoate + L-glutamate + 2.584e-07 prot_O14370 → 2-oxoglutarate + L-isoleucine  (cytoplasm)
   Genes: BCA1_SCHPO

81. L-erythro-4-hydroxyglutamate:2-oxoglutarate aminotransferase (No1)
   2-oxoglutarate + erythro-4-hydroxy-L-glutamic acid + 8.6266e-07 prot_O42652 → 4-hydroxy-2-oxoglutarate + L-glutamate  (cytoplasm)
   Genes: AATC_SCHPO

82. aspartate transaminase (reversible) (arm)
   L-glutamate + oxaloacetate → pmet_r_0216_REV  (cytoplasm)
   Genes: AATC_SCHPO or AATM_SCHPO

83. aspartate transaminase (reversible) (No1)
   4.8393e-07 prot_O42652 + pmet_r_0216_REV → 2-oxoglutarate + L-aspartate  (cytoplasm)
   Genes: AATC_SCHPO

84. leucine transaminase (No1)
   2-oxoglutarate + L-leucine + 3.0933e-07 prot_O14370 → 4-methyl-2-oxopentanoate + L-glutamate  (cytoplasm)
   Genes: BCA1_SCHPO

85. leucine transaminase (reversible) (No1)
   4-methyl-2-oxopentanoate + L-glutamate + 2.584e-07 prot_O14370 → 2-oxoglutarate + L-leucine  (cytoplasm)
   Genes: BCA1_SCHPO

86. phenylalanine transaminase (arm)
   2-oxoglutarate + L-phenylalanine → pmet_r_0851  (cytoplasm)
   Genes: AATR2_SCHPO or AATR3_SCHPO or AATR1_SCHPO

87. phenylalanine transaminase (No1)
   1.0823e-05 prot_O94570 + pmet_r_0851 → keto-phenylpyruvate + L-glutamate  (cytoplasm)
   Genes: AATR2_SCHPO

88. phenylalanine transaminase (reversible) (arm)
   keto-phenylpyruvate + L-glutamate → pmet_r_0851_REV  (cytoplasm)
   Genes: AATR2_SCHPO or AATR3_SCHPO or AATR1_SCHPO

89. phenylalanine transaminase (reversible) (No1)
   1.0823e-05 prot_O94570 + pmet_r_0851_REV → 2-oxoglutarate + L-phenylalanine  (cytoplasm)
   Genes: AATR2_SCHPO

90. tryptophan transaminase (arm)
   2-oxoglutarate + L-tryptophan → pmet_r_1056  (cytoplasm)
   Genes: AATR2_SCHPO or AATR3_SCHPO or AATR1_SCHPO

91. tryptophan transaminase (No1)
   1.0823e-05 prot_O94570 + pmet_r_1056 → indole-3-pyruvate + L-glutamate  (cytoplasm)
   Genes: AATR2_SCHPO

92. valine transaminase (reversible) (No1)
   3-methyl-2-oxobutanoate + L-glutamate + 2.584e-07 prot_O14370 → 2-oxoglutarate + L-valine  (cytoplasm)
   Genes: BCA1_SCHPO

93. valine transaminase (No1)
   2-oxoglutarate + L-valine + 2.2474e-07 prot_O14370 → 3-methyl-2-oxobutanoate + L-glutamate  (cytoplasm)
   Genes: BCA1_SCHPO

94. 2-isopropylmalate synthase (No1)
   3-methyl-2-oxobutanoate + acetyl-CoA + H2O + 2.0143e-05 prot_O59736 → 2-isopropylmalate + CoA + H+  (cytoplasm)
   Genes: LEU1_SCHPO

95. 2-isopropylmalate hydratase (reversible) (No1)
   2-isopropylmalate + 3.4875e-09 prot_O14289 → 2-isopropylmaleic acid + H2O  (cytoplasm)
   Genes: LEUC_SCHPO

96. 2-isopropylmalate hydratase (No1)
   2-isopropylmaleic acid + H2O + 3.4875e-09 prot_O14289 → 2-isopropylmalate  (cytoplasm)
   Genes: LEUC_SCHPO

97. 3-isopropylmalate dehydratase (reversible) (No1)
   2-isopropylmaleic acid + H2O + 3.4875e-09 prot_O14289 → (2R,3S)-3-isopropylmalate  (cytoplasm)
   Genes: LEUC_SCHPO

98. 3-isopropylmalate dehydratase (No1)
   (2R,3S)-3-isopropylmalate + 3.4875e-09 prot_O14289 → 2-isopropylmaleic acid + H2O  (cytoplasm)
   Genes: LEUC_SCHPO

99. 3-isopropylmalate dehydrogenase (No1)
   (2R,3S)-3-isopropylmalate + NAD + 3.0694e-05 prot_P18869 → (2S)-2-isopropyl-3-oxosuccinate + H+ + NADH  (cytoplasm)
   Genes: LEU3_SCHPO

100. 2-oxo-4-methyl-3-carboxypentanoate decarboxylation (No1)
   (2S)-2-isopropyl-3-oxosuccinate + H+ + 2.2474e-07 prot_O14370 → 4-methyl-2-oxopentanoate + CO2  (cytoplasm)
   Genes: BCA1_SCHPO

101. 2-aminoadipate transaminase (reversible) (arm)
   2-oxoglutarate + L-2-aminoadipate → pmet_r_0018_REV  (cytoplasm)
   Genes: YDT4_SCHPO or AATR2_SCHPO or AATR3_SCHPO or AATR1_SCHPO

102. 2-aminoadipate transaminase (reversible) (No1)
   4.5612e-05 prot_O14209 + pmet_r_0018_REV → 2-oxoadipic acid + L-glutamate  (cytoplasm)
   Genes: YDT4_SCHPO

103. 2-aminoadipate transaminase (reversible) (No2)
   1.0823e-05 prot_O94570 + pmet_r_0018_REV → 2-oxoadipic acid + L-glutamate  (cytoplasm)
   Genes: AATR2_SCHPO

104. 2-aminoadipate transaminase (reversible) (No3)
   1.0823e-05 prot_Q9Y7S6 + pmet_r_0018_REV → 2-oxoadipic acid + L-glutamate  (cytoplasm)
   Genes: AATR3_SCHPO

105. 2-aminoadipate transaminase (reversible) (No4)
   1.0823e-05 prot_O14192 + pmet_r_0018_REV → 2-oxoadipic acid + L-glutamate  (cytoplasm)
   Genes: AATR1_SCHPO

106. tyrosine transaminase (reversible) (arm)
   2-oxoglutarate + L-tyrosine → pmet_r_1063_REV  (cytoplasm)
   Genes: AATR2_SCHPO or AATR3_SCHPO or AATR1_SCHPO

107. tyrosine transaminase (reversible) (No1)
   1.0823e-05 prot_O94570 + pmet_r_1063_REV → 3-(4-hydroxyphenyl)pyruvate + L-glutamate  (cytoplasm)
   Genes: AATR2_SCHPO

108. tyrosine transaminase (reversible) (No2)
   1.0823e-05 prot_Q9Y7S6 + pmet_r_1063_REV → 3-(4-hydroxyphenyl)pyruvate + L-glutamate  (cytoplasm)
   Genes: AATR3_SCHPO

109. tyrosine transaminase (reversible) (No3)
   1.0823e-05 prot_O14192 + pmet_r_1063_REV → 3-(4-hydroxyphenyl)pyruvate + L-glutamate  (cytoplasm)
   Genes: AATR1_SCHPO

110. tryptophan transaminase (No2)
   1.0823e-05 prot_Q9Y7S6 + pmet_r_1056 → indole-3-pyruvate + L-glutamate  (cytoplasm)
   Genes: AATR3_SCHPO

111. tryptophan transaminase (No3)
   1.0823e-05 prot_O14192 + pmet_r_1056 → indole-3-pyruvate + L-glutamate  (cytoplasm)
   Genes: AATR1_SCHPO

112. phenylalanine transaminase (reversible) (No2)
   1.0823e-05 prot_Q9Y7S6 + pmet_r_0851_REV → 2-oxoglutarate + L-phenylalanine  (cytoplasm)
   Genes: AATR3_SCHPO

113. phenylalanine transaminase (reversible) (No3)
   1.0823e-05 prot_O14192 + pmet_r_0851_REV → 2-oxoglutarate + L-phenylalanine  (cytoplasm)
   Genes: AATR1_SCHPO

114. phenylalanine transaminase (No2)
   1.0823e-05 prot_Q9Y7S6 + pmet_r_0851 → keto-phenylpyruvate + L-glutamate  (cytoplasm)
   Genes: AATR3_SCHPO

115. phenylalanine transaminase (No3)
   1.0823e-05 prot_O14192 + pmet_r_0851 → keto-phenylpyruvate + L-glutamate  (cytoplasm)
   Genes: AATR1_SCHPO

116. aspartate kinase (No1)
   ATP + L-aspartate + 1.2237e-06 prot_O60163 → 4-phospho-L-aspartate + ADP  (cytoplasm)
   Genes: AK_SCHPO

117. aspartate-semialdehyde dehydrogenase (No1)
   4-phospho-L-aspartate + H+ + NADPH + 0.0023148 prot_P78780 → L-aspartate 4-semialdehyde + NADP(+) + phosphate  (cytoplasm)
   Genes: DHAS_SCHPO

118. isocitrate dehydrogenase (NADP) (No1)
   isocitrate + NADP(+) + 4.7646e-06 prot_O14254 → 2-oxoglutarate + CO2 + NADPH  (cytoplasm)
   Genes: IDHP_SCHPO

119. aspartate transaminase (reversible) (No2)
   4.8393e-07 prot_O94320 + pmet_r_0216_REV → 2-oxoglutarate + L-aspartate  (cytoplasm)
   Genes: AATM_SCHPO

120. tyrosine transaminase (No2)
   1.0823e-05 prot_Q9Y7S6 + pmet_r_1063 → 2-oxoglutarate + L-tyrosine  (cytoplasm)
   Genes: AATR3_SCHPO

121. tyrosine transaminase (No3)
   1.0823e-05 prot_O14192 + pmet_r_1063 → 2-oxoglutarate + L-tyrosine  (cytoplasm)
   Genes: AATR1_SCHPO

122. aspartate transaminase (No2)
   pmet_r_0216 + 8.6266e-07 prot_O94320 → L-glutamate + oxaloacetate  (cytoplasm)
   Genes: AATM_SCHPO

123. 2-aminoadipate transaminase (No2)
   pmet_r_0018 + 1.0823e-05 prot_O94570 → 2-oxoglutarate + L-2-aminoadipate  (cytoplasm)
   Genes: AATR2_SCHPO

124. 2-aminoadipate transaminase (No3)
   pmet_r_0018 + 1.0823e-05 prot_Q9Y7S6 → 2-oxoglutarate + L-2-aminoadipate  (cytoplasm)
   Genes: AATR3_SCHPO

125. 2-aminoadipate transaminase (No4)
   pmet_r_0018 + 1.0823e-05 prot_O14192 → 2-oxoglutarate + L-2-aminoadipate  (cytoplasm)
   Genes: AATR1_SCHPO

126. citrate to cis-aconitate(3-), cytoplasmic (arm)
   citrate → pmet_r_0303  (cytoplasm)
   Genes: ACON2_SCHPO or ACON_SCHPO

127. citrate to cis-aconitate(3-), cytoplasmic (No1)
   0.00019425 prot_Q9P7D4 + pmet_r_0303 → cis-aconitate + H2O  (cytoplasm)
   Genes: ACON2_SCHPO

128. cis-aconitate(3-) to isocitrate (arm)
   cis-aconitate + H2O → pmet_r_2305  (cytoplasm)
   Genes: ACON2_SCHPO or ACON_SCHPO

129. cis-aconitate(3-) to isocitrate (No1)
   0.00019425 prot_Q9P7D4 + pmet_r_2305 → isocitrate  (cytoplasm)
   Genes: ACON2_SCHPO

130. cis-aconitate(3-) to isocitrate (reversible) (arm)
   isocitrate → pmet_r_2305_REV  (cytoplasm)
   Genes: ACON2_SCHPO or ACON_SCHPO

131. cis-aconitate(3-) to isocitrate (reversible) (No1)
   0.00019425 prot_Q9P7D4 + pmet_r_2305_REV → cis-aconitate + H2O  (cytoplasm)
   Genes: ACON2_SCHPO

132. citrate to cis-aconitate(3-), cytoplasmic (reversible) (arm)
   cis-aconitate + H2O → pmet_r_0303_REV  (cytoplasm)
   Genes: ACON2_SCHPO or ACON_SCHPO

133. citrate to cis-aconitate(3-), cytoplasmic (reversible) (No1)
   0.00019425 prot_Q9P7D4 + pmet_r_0303_REV → citrate  (cytoplasm)
   Genes: ACON2_SCHPO

134. citrate to cis-aconitate(3-), cytoplasmic (reversible) (No2)
   2.4331e-06 prot_O13966 + pmet_r_0303_REV → citrate  (cytoplasm)
   Genes: ACON_SCHPO

135. cis-aconitate(3-) to isocitrate (reversible) (No2)
   2.4331e-06 prot_O13966 + pmet_r_2305_REV → cis-aconitate + H2O  (cytoplasm)
   Genes: ACON_SCHPO

136. cis-aconitate(3-) to isocitrate (No2)
   2.4331e-06 prot_O13966 + pmet_r_2305 → isocitrate  (cytoplasm)
   Genes: ACON_SCHPO

137. citrate to cis-aconitate(3-), cytoplasmic (No2)
   2.4331e-06 prot_O13966 + pmet_r_0303 → cis-aconitate + H2O  (cytoplasm)
   Genes: ACON_SCHPO

Subsystem: 2-Oxocarboxylic acid metabolism